Lysine biosynthesis in Geodermatophilaceae bacterium NBWT11

Genome GCA_014218215.1 (Actinomycetota); 9 of 12 orthologous groups present.

- MetL1, Aspartate kinase (COG0527; EC 2.7.2.4): F1C76_12680 (QNG37322.1, 421 aa)
  L-aspartate + ATP = 4-phospho-L-aspartate + ADP
- Asd, Aspartate-semialdehyde dehydrogenase (COG0136; EC 1.2.1.11): F1C76_12685 (QNG37323.1, 342 aa)
  L-aspartate 4-semialdehyde + phosphate + NADP(+) = 4-phospho-L-aspartate + NADPH + H(+)
- DapA, 4-hydroxy-tetrahydrodipicolinate synthase (COG0329; EC 4.3.3.7): F1C76_03000 (QNG35702.1, 302 aa), F1C76_20970 (QNG38684.1, 322 aa)
  L-aspartate 4-semialdehyde + pyruvate = (2S,4S)-4-hydroxy-2,3,4,5-tetrahydrodipicolinate + H2O + H(+)
- DapB, 4-hydroxy-tetrahydrodipicolinate reductase (COG0289; EC 1.17.1.8): F1C76_03060 (QNG35710.1, 266 aa)
  (1) (S)-2,3,4,5-tetrahydrodipicolinate + NAD(+) + H2O = (2S,4S)-4-hydroxy-2,3,4,5-tetrahydrodipicolinate + NADH + H(+). (2) (S)-2,3,4,5-tetrahydrodipicolinate + NADP(+) + H2O = (2S,4S)-4-hydroxy-2,3,4,5-tetrahydrodipicolinate + NADPH + H(+)
- DapD, Tetrahydrodipicolinate N-succinyltransferase (COG2171; EC 2.3.1.117): F1C76_15310 (QNG37767.1, 322 aa)
  (S)-2,3,4,5-tetrahydrodipicolinate + succinyl-CoA + H2O = (S)-2-succinylamino-6-oxoheptanedioate + CoA
- AbgB, N-acetyldiaminopimelate deacetylase (COG1473; EC 3.5.1.47): F1C76_01485 (QNG35454.1, 415 aa), F1C76_05000 (QNG36027.1, 398 aa), F1C76_17670 (QNG38154.1, 406 aa)
  N-acetyl-(2S,6S)-2,6-diaminopimelate + H2O = (2S,6S)-2,6-diaminopimelate + acetate
- LysA, Diaminopimelate decarboxylase (COG0019; EC 4.1.1.20): F1C76_04105 (QNG35882.1, 493 aa)
  meso-2,6-diaminopimelate + H(+) = L-lysine + CO2
- ARO8, 2-aminoadipate aminotransferase (COG1167; EC 2.6.1.39): F1C76_05815 (QNG36166.1, 450 aa), F1C76_09885 (QNG36862.1, 467 aa), F1C76_12960 (QNG37371.1, 480 aa)
  L-2-aminoadipate + 2-oxoglutarate = 2-oxoadipate + L-glutamate
- Saccharopine reductase, EC 1.5.1.10 (COG1748): F1C76_08550 (QNG36636.1, 404 aa)
Not found in this genome: DapF (COG0253), LysX (COG0189), Lys2b (COG3320)
